Lipopolysaccharide biosynthesis in Idiomarina fontislapidosi

Class: Bacterial outer membrane biogenesis. Proteins placed by automatic annotation (unreviewed entries).

Member: 3-deoxy-8-phosphooctulonate synthase (EC 2.5.1.55). Genes: kdsA (CWE25_01325, A0A432YBM2)
  D-arabinose 5-phosphate + phosphoenolpyruvate + H2O = 3-deoxy-alpha-D-manno-2-octulosonate-8-phosphate + phosphate [RHEA:14053]
Member: Kdo2-lipid IVA acyltransferase (EC 2.3.1.241). Genes: lpxL (CWE25_09235, A0A432XV79)
  an alpha-Kdo-(2->4)-alpha-Kdo-(2->6)-lipid IVA + a fatty acyl-[ACP] = an alpha-Kdo-(2->4)-alpha-Kdo-(2->6)-(acyl)-lipid IVA + holo-[ACP] [RHEA:69396]
